# Lipid metabolism > glycerolipid biosynthesis > phosphatidylethanolamine > mitochondrial phosphatidylserine decarboxylation pathway > phosphatidylserine-transfer-dependent route > UPS2-Mdm35 phospholipid transfer complex > component Mdm35

Organism: Brachypodium distachyon
Source: MapMan bin assignment (PLAZA 5.0)

Genes assigned to this bin (1):
- LOC100833938 (uncharacterized protein At4g33100)

Identifier: 5.2.4.3.1.1.2
Parent bin: Lipid metabolism > glycerolipid biosynthesis > phosphatidylethanolamine > mitochondrial phosphatidylserine decarboxylation pathway > phosphatidylserine-transfer-dependent route > UPS2-Mdm35 phospholipid transfer complex
